Protein biosynthesis > mRNA quality control > NGD No-Go Decay > peptidyl-tRNA hydrolase (VMS1)
Punica granatum, MapMan bin assignment (PLAZA 5.0)

Identifier: 17.3.3.3
Parent bin: Protein biosynthesis > mRNA quality control > NGD No-Go Decay

Genes assigned to this bin (1):
- PGR031G1001
